A KEGG organism pathway
Organism: Winmispira thermophila DSM 6192 (Prokaryotes > Bacteria > Spirochaetota > Winmispira)
Derived from the reference map by orthology, which does not show that the pathway is active here.

[Interactions and regulation (reference wiring, genes placed by orthology)]
STHERM_c21660 [acrA] binds STHERM_c21670 [acrB].
The complex of STHERM_c21660 [acrA] + STHERM_c21670 [acrB] binds STHERM_c19360 [tolC]/STHERM_c21650 [tolC].

[Genes]
STHERM_c09650: hypothetical protein [K01448; EC 3.5.1.28]
STHERM_c09890: periplasmic serine protease DO [K04771; EC 3.4.21.107]
STHERM_c10450: trypsin domain/PDZ domain protein [K04771; EC 3.4.21.107]
STHERM_c17370: putative peptidase [K04771; EC 3.4.21.107]
STHERM_c21110: hypothetical protein [K04771; EC 3.4.21.107]
STHERM_c21660: membrane fusion protein [K03585]
STHERM_c21670: acriflavine resistance protein [K18138]
STHERM_c19360: hypothetical protein [K12340]
STHERM_c21650: hypothetical protein [K12340]

This pathway is Cationic antimicrobial peptide (CAMP) resistance - Winmispira thermophila DSM 6192.
KEGG pathway sta01503
Class: Human Diseases > Drug resistance: antimicrobial
